A KEGG organism pathway
Organism: Odocoileus virginianus (white-tailed deer) (Eukaryotes > Animals > Mammals > Artiodactyla)
Genes are placed on KEGG's reference pathway by orthology. The organism may not use every step.

Interactions and regulation (reference wiring, genes placed by orthology):
2-5A activates OAS2/OAS1 and RNASEL.
RIGI activates MAVS.
MAVS indirectly activates CHUK/IKBKB/IKBKG.
MAVS binds TRAF3.
TRAF3 indirectly activates the complex of TBK1 + IKBKE.
The complex of TBK1 + IKBKE activates IRF3/IRF7 by phosphorylation.
IRF3/IRF7 induces expression of 139033697 [IFNA] group (139033697 [IFNA], 139033705 [IFNA], 110122128 [IFNB], 110122129 [IFNB], 139039507 [IFNB]), IFNG, TNF and CXCL10.
CHUK/IKBKB/IKBKG phosphorylates NFKBIA.
NFKB1/RELA dissociates from NFKBIA.
NFKB1/RELA induces expression of TNF and CXCL10.
EIF2AK2 activates 110137817 [IFIT1] and EIF2S1/110127157 [EIF2S1].
EIF2AK2 activates CHUK/IKBKB/IKBKG by phosphorylation.
110137817 [IFIT1] inhibits EIF3E.
TLR3 activates TICAM1.
TICAM1 activates TRAF3 and the complex of TRAF6 + RIPK1.
139033697 [IFNA] group activates IFNAR1.
IFNAR1 binds JAK1/TYK2.
JAK1/TYK2 activates STAT1/STAT2 by phosphorylation.
STAT1/STAT2 binds IRF9.
IRF9 induces expression of OAS2/OAS1, EIF2AK2, 110137817 [IFIT1], IRF7, MX2/MX1 and RSAD2.
SOCS3 inhibits STAT1/STAT2.
EGF activates EGFR.
EGFR binds GRB2.
GRB2 binds SOS2/SOS1.
SOS2/SOS1 activates HRAS/KRAS/NRAS.
HRAS/KRAS/NRAS activates BRAF/RAF1/ARAF.
BRAF/RAF1/ARAF activates MAP2K1/MAP2K2.
MAP2K1/MAP2K2 activates MAPK3/MAPK1/110134021 [ERK] by phosphorylation.
PIK3R3 group (PIK3R3, PIK3R2, PIK3R1, PIK3CA, PIK3CD) activates Phosphatidylinositol-3,4,5-trisphosphate.
Phosphatidylinositol-3,4,5-trisphosphate activates AKT1/AKT3/AKT2 by phosphorylation.
AKT1/AKT3/AKT2 inhibits GSK3B, BAD and CDKN1A by phosphorylation.
GSK3B inhibits CTNNB1.
PPP2R1B group (PPP2R1B, PPP2R1A, PPP2R2A, PPP2R2C, PPP2R2B, PPP2CB, PPP2CA) indirectly inhibits STAT1/STAT2.
PIAS1 inhibits STAT1/STAT2.
YWHAZ group (YWHAZ, YWHAB, YWHAQ, YWHAE, YWHAG, YWHAH) inhibits BRAF/RAF1/ARAF.
TNF activates TNFRSF1A.
TNFRSF1A binds TRADD.
TRADD activates TRAF2 and FADD.
TRAF2 indirectly activates CHUK/IKBKB/IKBKG.
CHUK/IKBKB/IKBKG activates NFKBIA.
TP53 induces expression of CDKN1A.
CDKN1A inhibits CDK2/CDK4/CDK6.
CDK2/CDK4/CDK6 activates RB1.
RB1 dissociates from E2F1/E2F2/E2F3.
PSME3 activates the complex of RXRA + NR1H3.
The complex of RXRA + NR1H3 induces expression of CCND1, CDK4 and MYC.
The complex of RXRA + PPARA induces expression of CCND1, CDK4 and MYC.
FASLG activates FAS.
FAS activates FADD.
BID activates BAX and BAK1.
BAK1 activates CYCS/110125735 [CYC]/139039020 [CYC].
CYCS/110125735 [CYC]/139039020 [CYC] activates CASP9.
CASP9 activates CASP3.
BAX activates CYCS/110125735 [CYC]/139039020 [CYC].
APAF1 binds CASP9.

Genes:
PIK3CA (110128409): phosphatidylinositol-4,5-bisphosphate 3-kinase catalytic subunit alpha/beta/delta [K00922; EC 2.7.1.153]
PIK3CD (110133401): phosphatidylinositol-4,5-bisphosphate 3-kinase catalytic subunit alpha/beta/delta [K00922; EC 2.7.1.153]
RNASEL (110147490): ribonuclease L [K01165]
APAF1 (110148292): apoptotic protease-activating factor [K02084]
CDK4 (110124902): cyclin-dependent kinase 4 [K02089; EC 2.7.11.22]
CDK6 (110144851): cyclin-dependent kinase 6 [K02091; EC 2.7.11.22]
CTNNB1 (110144888): catenin beta 1 [K02105]
BAD (110143615): Bcl-2-antagonist of cell death [K02158]
BAX (110132352): apoptosis regulator BAX [K02159]
CASP3 (110148264): caspase 3 [K02187; EC 3.4.22.56]
CDK2 (110131479): cyclin-dependent kinase 2 [K02206; EC 2.7.11.22]
FADD (110143625): FAS-associated death domain protein [K02373]
NFKB1 (110142656): nuclear factor NF-kappa-B p105 subunit [K02580]
PIK3R3 (110127085): phosphoinositide-3-kinase regulatory subunit alpha/beta/delta [K02649]
PIK3R2 (110131686): phosphoinositide-3-kinase regulatory subunit alpha/beta/delta [K02649]
PIK3R1 (110151992): phosphoinositide-3-kinase regulatory subunit alpha/beta/delta [K02649]
HRAS (110149624): GTPase HRas [K02833]
RIPK1 (110133562): receptor-interacting serine/threonine-protein kinase 1 [K02861; EC 2.7.11.1]
GSK3B (110142510): glycogen synthase kinase 3 beta [K03083; EC 2.7.11.26]
SOS2 (110141951): son of sevenless [K03099]
SOS1 (110144117): son of sevenless [K03099]
TNF (110146721): tumor necrosis factor superfamily, member 2 [K03156]
TNFRSF1A (110128120): (RefSeq) tumor necrosis factor receptor superfamily member 1A [K03158]
TRADD (110131936): tumor necrosis factor receptor type 1-associated DEATH domain protein [K03171]
TRAF2 (110134091): TNF receptor-associated factor 2 [K03173; EC 2.3.2.27]
TRAF3 (110150499): TNF receptor-associated factor 3 [K03174]
TRAF6 (110144875): TNF receptor-associated factor 6 [K03175; EC 2.3.2.27]
110127157: translation initiation factor 2 subunit 1 [K03237]
EIF2S1 (110138395): translation initiation factor 2 subunit 1 [K03237]
EIF3E (110149296): translation initiation factor 3 subunit E [K03250]
PPP2R1B (110130345): serine/threonine-protein phosphatase 2A regulatory subunit A [K03456]
PPP2R1A (110148910): serine/threonine-protein phosphatase 2A regulatory subunit A [K03456]
PPP2R2A (110122190): serine/threonine-protein phosphatase 2A regulatory subunit B [K04354]
PPP2R2C (110124267): serine/threonine-protein phosphatase 2A regulatory subunit B [K04354]
PPP2R2B (110134216): serine/threonine-protein phosphatase 2A regulatory subunit B [K04354]
EGF (110133756): epidermal growth factor [K04357]
EGFR (110135620): epidermal growth factor receptor [K04361; EC 2.7.10.1]
GRB2 (110132416): growth factor receptor-bound protein 2 [K04364]
BRAF (110140778): B-Raf proto-oncogene serine/threonine-protein kinase [K04365; EC 2.7.11.1]
RAF1 (110124147): RAF proto-oncogene serine/threonine-protein kinase [K04366; EC 2.7.11.1]
MAP2K1 (110126920): mitogen-activated protein kinase kinase 1 [K04368; EC 2.7.12.2]
MAP2K2 (110138343): mitogen-activated protein kinase kinase 2 [K04369; EC 2.7.12.2]
MAPK3 (110131754): mitogen-activated protein kinase 1/3 [K04371; EC 2.7.11.24]
110134021: mitogen-activated protein kinase 1/3 [K04371; EC 2.7.11.24]
MAPK1 (110147721): mitogen-activated protein kinase 1/3 [K04371; EC 2.7.11.24]
MYC (110125902): Myc proto-oncogene protein [K04377]
PPP2CB (110128335): serine/threonine-protein phosphatase 2A catalytic subunit [K04382; EC 3.1.3.16]
PPP2CA (110146930): serine/threonine-protein phosphatase 2A catalytic subunit [K04382; EC 3.1.3.16]
FASLG (110142995): (RefSeq) tumor necrosis factor ligand superfamily member 6 [K04389]
FAS (110138638): (RefSeq) tumor necrosis factor receptor superfamily member 6 isoform X1 [K04390]
CASP9 (110125015): caspase 9 [K04399; EC 3.4.22.62]
TP53 (110121763): tumor protein p53 [K04451]
AKT1 (110139687): RAC serine/threonine-protein kinase [K04456; EC 2.7.11.1]
AKT3 (110144907): RAC serine/threonine-protein kinase [K04456; EC 2.7.11.1]
AKT2 (110150104): RAC serine/threonine-protein kinase [K04456; EC 2.7.11.1]
CHUK (110122947): inhibitor of nuclear factor kappa-B kinase subunit alpha [K04467; EC 2.7.11.10]
CCND1 (110141465): G1/S-specific cyclin-D1 [K04503]
IFNG (110129984): interferon gamma [K04687]
STAT3 (110133809): signal transducer and activator of transcription 3 [K04692]
IRF9 (110129535): interferon regulatory factor 9 [K04693]
SOCS3 (110134484): suppressor of cytokine signaling 3 [K04696]
PIAS1 (110148111): E3 SUMO-protein ligase PIAS1 [K04706; EC 2.3.2.-]
BID (110139009): BH3 interacting domain death agonist [K04726]
NFKBIA (110122883): NF-kappa-B inhibitor alpha [K04734]
RELA (110145932): transcription factor p65 [K04735]
IFNAR1 (110133971): interferon receptor 1 [K05130]
TLR3 (110135082): (RefSeq) toll-like receptor 3 isoform X1 [K05401]
TBK1 (110130669): TANK-binding kinase 1 [K05410; EC 2.7.11.10]
IRF3 (110132324): interferon regulatory factor 3 [K05411]
139033697: interferon alpha-1 [K05414]
139033705: interferon alpha-1-like [K05414]
110122128: interferon beta-2-like [K05415]
110122129: interferon beta-2-like [K05415]
139039507: interferon beta-2-like [K05415]
TICAM1 (110151043): toll-like receptor adapter molecule 1 [K05842]
CLDN25 (110124272): claudin [K06087]
CLDN1 (110124320): claudin [K06087]
CLDN16 (110124323): claudin [K06087]
CLDN18 (110126385): claudin [K06087]
CLDN15 (110126458): claudin [K06087]
CLDN2 (110127623): claudin [K06087]
CLDN34 (110132259): claudin [K06087]
CLDN23 (110137891): claudin [K06087]
CLDN3 (110139186): claudin [K06087]
CLDN4 (110139187): claudin [K06087]
CLDN10 (110142409): claudin [K06087]
CLDN8 (110142977): claudin [K06087]
CLDN17 (110142982): claudin [K06087]
CLDN5 (110143708): claudin [K06087]
CLDN11 (110145806): claudin [K06087]
CLDN6 (110148429): claudin [K06087]
CLDN9 (110148442): claudin [K06087]
CLDN7 (110150177): claudin [K06087]
CLDN12 (110150700): claudin [K06087]
CLDN14 (110150854): claudin [K06087]
CLDN19 (110151371): claudin [K06087]
110151933: claudin [K06087]
110151935: claudin [K06087]
OCLN (110152006): occludin [K06088]
CD81 (110130969): (RefSeq) CD81 antigen [K06508]
RB1 (110126700): retinoblastoma-associated protein [K06618]
E2F3 (110126238): transcription factor E2F3 [K06620]
CDKN1A (110126257): cyclin-dependent kinase inhibitor 1A [K06625]
YWHAE (110147988): 14-3-3 protein epsilon [K06630]
PSME3 (110133832): proteasome activator subunit 3 (PA28 gamma) [K06698]
IKBKB (110129762): inhibitor of nuclear factor kappa-B kinase subunit beta [K07209; EC 2.7.11.10]
IKBKG (110137460): inhibitor of nuclear factor kappa-B kinase subunit gamma [K07210]
IKBKE (110139028): inhibitor of nuclear factor kappa-B kinase subunit epsilon [K07211; EC 2.7.11.10]
PPARA (110142735): peroxisome proliferator-activated receptor alpha [K07294]
KRAS (110147304): GTPase KRas [K07827]
NRAS (110126290): GTPase NRas [K07828]
RXRA (139031270): retinoid X receptor alpha [K08524]
NR1H3 (110123442): liver X receptor alpha [K08536]
110125735: cytochrome c, somatic [K08738]
CYCS (110127588): cytochrome c [K08738]
139039020: cytochrome c [K08738]
ARAF (110148464): A-Raf proto-oncogene serine/threonine-protein kinase [K08845; EC 2.7.11.1]
E2F2 (110125509): transcription factor E2F2 [K09389]
IRF7 (110149628): interferon regulatory factor 7 [K09447]
JAK1 (110127507): Janus kinase 1 [K11217; EC 2.7.10.2]
TYK2 (110142920): non-receptor tyrosine-protein kinase TYK2 [K11219; EC 2.7.10.2]
STAT1 (110142373): signal transducer and activator of transcription 1 [K11220]
STAT2 (110131499): signal transducer and activator of transcription 2 [K11221]
LDLR (110137745): low-density lipoprotein receptor [K12473]
RIGI (110128281): ATP-dependent RNA helicase DDX58 [K12646; EC 5.6.2.6]
MAVS (110127042): mitochondrial antiviral-signaling protein [K12648]
CXCL10 (110137949): C-X-C motif chemokine 10 [K12671]
SCARB1 (110142251): scavenger receptor class B, member 1 [K13885]
BAK1 (110130155): Bcl-2 homologous antagonist/killer [K14021]
OAS2 (110144275): 2'-5'-oligoadenylate synthetase [K14216; EC 2.7.7.84]
OAS1 (139037797): 2'-5'-oligoadenylate synthetase [K14216; EC 2.7.7.84]
110137817: interferon-induced protein with tetratricopeptide repeats 1 [K14217]
MX2 (110141075): interferon-induced GTP-binding protein Mx [K14754]
MX1 (110146875): interferon-induced GTP-binding protein Mx [K14754]
RSAD2 (110149576): radical S-adenosyl methionine domain-containing protein 2 [K15045]
EIF2AK2 (110135141): eukaryotic translation initiation factor 2-alpha kinase 2 [K16195; EC 2.7.11.1]
YWHAZ (110125417): 14-3-3 protein beta/theta/zeta [K16197]
YWHAB (110149127): 14-3-3 protein beta/theta/zeta [K16197]
YWHAQ (110149564): 14-3-3 protein beta/theta/zeta [K16197]
YWHAG (110121766): 14-3-3 protein gamma/eta [K16198]
YWHAH (110123558): 14-3-3 protein gamma/eta [K16198]
E2F1 (110143013): transcription factor E2F1 [K17454]

Name of this pathway: Hepatitis C - Odocoileus virginianus (white-tailed deer)
KEGG pathway ovr05160
Class: Human Diseases > Infectious disease: viral
